Phosphatidylethanolamine biosynthesis in Chaetomium globosum CBS 148.51

Class: Phospholipid metabolism. Proteins placed by automatic annotation (unreviewed entries).

Sub-pathway: phosphatidylethanolamine from CDP-diacylglycerol
Step 1 of 2: CDP-diacylglycerol--serine O-phosphatidyltransferase (EC 2.7.8.8). Genes: CHGG_00401 (Q2HHA3)
  a CDP-1,2-diacyl-sn-glycerol + L-serine = a 1,2-diacyl-sn-glycero-3-phospho-L-serine + CMP + H(+) [RHEA:16913]
Step 2 of 2: phosphatidylserine decarboxylase (EC 4.1.1.65). Genes: PSD2 (CHGG_00703, Q2HGF1)
  a 1,2-diacyl-sn-glycero-3-phospho-L-serine + H(+) = a 1,2-diacyl-sn-glycero-3-phosphoethanolamine + CO2 [RHEA:20828]

Not placed at a step:
Other members. Genes: CHGG_07312 (Q2GXJ2), CHGG_07061 (Q2GY93)
